Bacterial secretion system - Mycobacterium seoulense
KEGG pathway mseo03070
Organism: Mycobacterium seoulense (Prokaryotes > Bacteria > Actinomycetota > Mycobacterium)
Derived from the reference map by orthology, which does not show that the pathway is active here.
Class: Environmental Information Processing > Membrane transport

Gram-negative bacteria secrete a wide range of proteins whose functions include biogenesis of organelles, such as pilli and flagella, nutrient acquisition, virulence, and efflux of drugs and other toxins. Six distinct secretion systems have been shown to mediate protein export through the inner and outer membranes of Gram-negative bacteria. These pathways are highly conserved throughout the Gram-negative bacterial species. In Gram-positive bacteria, secreted proteins are commonly translocated across the single membrane by the Sec pathway or the two-arginine (Tat) pathway.

## Genes
  MSEO_07820: hypothetical protein [K03072]
  secF (MSEO_07830): protein translocase subunit SecF [K03074]
  secE (MSEO_47820): protein translocase subunit SecE [K03073]
  secG (MSEO_08930): putative protein-export membrane protein SecG [K03075]
  secY (MSEO_48840): protein translocase subunit SecY [K03076]
  MSEO_07810: hypothetical protein [K03210]
  yidC (MSEO_40100): membrane protein insertase YidC [K03217]
  secA2 (MSEO_14040): protein translocase subunit SecA 2 [K03070; EC 7.4.2.8]
  secA1 (MSEO_51340): protein translocase subunit SecA 1 [K03070; EC 7.4.2.8]
  ftsY (MSEO_04380): signal recognition particle receptor FtsY [K03110]
  ffh (MSEO_04440): signal recognition particle protein [K03106; EC 3.6.5.4]
  tatA (MSEO_17810): Sec-independent protein translocase protein TatA [K03116]
  tatB (MSEO_25530): sec-independent protein translocase protein TatB [K03117]
  tatC (MSEO_17800): Sec-independent protein translocase protein TatC [K03118]
